One subsystem of EMBL GEMs Brachybacterium faecium DSM 4810, a genome-scale metabolic model of Brachybacterium faecium DSM 4810: 40 reactions and 1 gene.
The model file names no subsystems; reactions are grouped by the subsystem or pathway that their identifiers have in BiGG, VMH, KEGG or MetaCyc, so a group may be only a fragment of its pathway.

1. 3 hydroxyphenylacetic acid transport via diffusion extracellular to periplasm
   3 Hydroxyphenylacetic acid [extracellular space] <=> 3 Hydroxyphenylacetic acid [periplasm]
   Genes: YP_003156129.1

2. 5-Dehydro-D-gluconate transport via diffusion (extracellular to periplasm)
   5-Dehydro-D-gluconate [extracellular space] <=> 5-Dehydro-D-gluconate [periplasm]

3. Adenine transport via diffusion (extracellular to periplasm)
   Adenine [extracellular space] <=> Adenine [periplasm]

4. L-arabinose transport via diffusion (extracellular to periplasm)
   L-Arabinose [extracellular space] <=> L-Arabinose [periplasm]

5. L-arginine transport via diffusion (extracellular to periplasm)
   L-Arginine [extracellular space] <=> L-Arginine [periplasm]

6. Arsenite transport via diffusion (extracellular to periplasm)
   Arsenite [extracellular space] <=> Arsenite [periplasm]

7. L-aspartate transport via diffusion (extracellular to periplasm)
   L-Aspartate [extracellular space] <=> L-Aspartate [periplasm]

8. Cadmium (Cd+2) transport via diffusion (extracellular to periplasm)
   Cadmium [extracellular space] <=> Cadmium [periplasm]

9. L-Cysteinylglycine transport via diffusion (extracellular to periplasm)
   Cys-Gly [extracellular space] <=> Cys-Gly [periplasm]

10. Choline transport via diffusion (extracellular to periplasm)
   Choline [extracellular space] <=> Choline [periplasm]

11. Chitobiose transport via diffusion (extracellular to periplasm)
   N,N'-diacetylchitobiose [extracellular space] <=> N,N'-diacetylchitobiose [periplasm]

12. Cellobiose transport transport via diffusion extracellular to periplasm
   Cellobiose [extracellular space] <=> Cellobiose [periplasm]
   Genes: YP_003156129.1

13. Cellobiose transport via permease
   Cellobiose [periplasm] => Cellobiose [cytosol]

14. Cytosine transport via diffusion (extracellular to periplasm)
   Cytosine [extracellular space] <=> Cytosine [periplasm]

15. L-cysteine transport via diffusion (extracellular to periplasm)
   L-Cysteine [extracellular space] <=> L-Cysteine [periplasm]

16. D-Alanine transport via diffusion (extracellular to periplasm)
   D-Alanine [extracellular space] <=> D-Alanine [periplasm]

17. D-arabinose transport via diffusion (extracellular to periplasm)
   D Arabinose [extracellular space] <=> D Arabinose [periplasm]
   Genes: YP_003156129.1

18. Iron (III) transport via diffusion (extracellular to periplasm)
   Fe3+ [extracellular space] <=> Fe3+ [periplasm]

19. L-galactonate transport via diffusion (extracellular to periplasm)
   L-Galactonate [extracellular space] <=> L-Galactonate [periplasm]

20. D-galactonate transport via diffusion (extracellular to periplasm)
   D-Galactonate [extracellular space] <=> D-Galactonate [periplasm]

21. D-galacturonate transport via diffusion (extracellular to periplasm)
   D-Galacturonate [extracellular space] <=> D-Galacturonate [periplasm]

22. H2O transport via diffusion (extracellular to periplasm)
   H2O [extracellular space] <=> H2O [periplasm]
   Genes: none (spontaneous)

23. Mercury (Hg+2) transport via diffusion (extracellular to periplasm)
   Hg2+ [extracellular space] <=> Hg2+ [periplasm]

24. L-idonate transport via diffusion (extracellular to periplasm)
   L-Idonate [extracellular space] <=> L-Idonate [periplasm]

25. Inositol transport via diffusion (extracellular to periplasm)
   Myo-Inositol [extracellular space] <=> Myo-Inositol [periplasm]

26. Potassium transport via diffusion (extracellular to periplasm)
   Potassium [extracellular space] <=> Potassium [periplasm]

27. L-lysine transport via diffusion (extracellular to periplasm)
   L-Lysine [extracellular space] <=> L-Lysine [periplasm]

28. Magnesium (Mg+2) transport via diffusion (extracellular to periplasm)
   Magnesium [extracellular space] <=> Magnesium [periplasm]

29. Nitrious oxide transport via diffusion (extracellular to periplasm)
   Nitrous oxide [extracellular space] <=> Nitrous oxide [periplasm]

30. Ammonia transport via diffusion (extracellular to periplasm)
   Ammonium [extracellular space] <=> Ammonium [periplasm]
   Genes: none (spontaneous)

31. L-phenylalanine transport via diffusion (extracellular to periplasm)
   L-Phenylalanine [extracellular space] <=> L-Phenylalanine [periplasm]

32. Propionate transport via diffusion
   Propionate (n-C3:0) [extracellular space] <=> Propionate (n-C3:0) [periplasm]

33. L-Prolinylglycine transport via diffusion (extracellular to periplasm)
   L-Prolinylglycine [extracellular space] <=> L-Prolinylglycine [periplasm]

34. Putrescine transport via diffusion (extracellular to periplasm)
   Putrescine [extracellular space] <=> Putrescine [periplasm]

35. Raffinose transport transport via diffusion extracellular to periplasm
   Raffinose [extracellular space] <=> Raffinose [periplasm]
   Genes: YP_003156129.1

36. Ribose transport via diffusion (extracellular to periplasm)
   D-Ribose [extracellular space] <=> D-Ribose [periplasm]

37. L-threonine transport via diffusion (extracellular to periplasm)
   L-Threonine [extracellular space] <=> L-Threonine [periplasm]

38. L-tryptophan transport via diffusion (extracellular to periplasm)
   L-Tryptophan [extracellular space] <=> L-Tryptophan [periplasm]

39. UMP transport via diffusion (extracellular to periplasm)
   UMP [extracellular space] <=> UMP [periplasm]

40. Uracil transport via diffusion (extracellular to periplasm)
   Uracil [extracellular space] <=> Uracil [periplasm]

Subsystem: Transport, Outer Membrane Porin